Transport, extracellular in Rheinheimera nanhaiensis E407 8
Subsystem of EMBL GEMs Rheinheimera nanhaiensis E407 8, a genome-scale metabolic model of Rheinheimera nanhaiensis E407 8. It holds 33 reactions and 21 genes.
The model file names no subsystems; reactions are grouped by the subsystem or pathway that their identifiers have in BiGG, VMH, KEGG or MetaCyc, so a group may be only a fragment of its pathway.

1. Acetoacetate transport via proton symport (ACACt2)
   Acetoacetate [extracellular space] + H+ [extracellular space] <=> Acetoacetate [cytosol] + H+ [cytosol]
   Genes: WP_008222504.1

2. Acetaldehyde reversible transport (ACALDt)
   Acetaldehyde [extracellular space] <=> Acetaldehyde [cytosol]
   Genes: none (spontaneous)

3. L alanine reversible transport via proton symport (ALAt2r)
   L-Alanine [extracellular space] + H+ [extracellular space] <=> L-Alanine [cytosol] + H+ [cytosol]
   Genes: WP_008221326.1 or WP_008221641.1

4. Alanine-Sodium symporter (ALAt4)
   L-Alanine [extracellular space] + Sodium [extracellular space] => L-Alanine [cytosol] + Sodium [cytosol]
   Genes: WP_008221326.1

5. Butyrate transport via proton symport, reversible (BUTt2r)
   Butyrate (n-C4:0) [extracellular space] + H+ [extracellular space] <=> Butyrate (n-C4:0) [cytosol] + H+ [cytosol]
   Genes: WP_008222504.1

6. Benzoate transport (diffusion) (BZt)
   Benzoate [extracellular space] <=> Benzoate [cytosol]
   Genes: none (spontaneous)

7. Lysine/Cadaverine antiporter (CADVt)
   1,5-Diaminopentane [cytosol] + H+ [extracellular space] + L-Lysine [extracellular space] => H+ [cytosol] + L-Lysine [cytosol] + 1,5-Diaminopentane [extracellular space]

8. CO2 transporter via diffusion (CO2t)
   CO2 [extracellular space] <=> CO2 [cytosol]
   Genes: none (spontaneous)

9. Deoxyadenosine transport in via proton symport (DADNt2)
   Deoxyadenosine [extracellular space] + H+ [extracellular space] => Deoxyadenosine [cytosol] + H+ [cytosol]
   Genes: WP_008221961.1

10. Deoxycytidine transport in via proton symport (DCYTt2)
   Deoxycytidine [extracellular space] + H+ [extracellular space] => Deoxycytidine [cytosol] + H+ [cytosol]
   Genes: WP_008221961.1

11. D lactate transport via proton symport (D_LACt2)
   H+ [extracellular space] + D-Lactate [extracellular space] <=> H+ [cytosol] + D-Lactate [cytosol]
   Genes: WP_008223774.1

12. Deoxyuridine transport in via proton symport (DURIt2)
   Deoxyuridine [extracellular space] + H+ [extracellular space] => Deoxyuridine [cytosol] + H+ [cytosol]
   Genes: WP_008221961.1

13. D-glucose transport in via proton symport (GLCt2)
   D-Glucose [extracellular space] + H+ [extracellular space] => D-Glucose [cytosol] + H+ [cytosol]
   Genes: WP_008222455.1

14. Glycolate transport via proton symport, reversible (GLYCLTt2r)
   Glycolate [extracellular space] + H+ [extracellular space] <=> Glycolate [cytosol] + H+ [cytosol]

15. Glycine reversible transport via proton symport (GLYt2r)
   Glycine [extracellular space] + H+ [extracellular space] <=> Glycine [cytosol] + H+ [cytosol]
   Genes: WP_008221326.1

16. H2O transport via diffusion (H2Ot)
   H2O [extracellular space] <=> H2O [cytosol]
   Genes: none (spontaneous)

17. H2St
   Hydrogen sulfide [extracellular space] <=> Hydrogen sulfide [cytosol]
   Genes: none (spontaneous)

18. Potassium reversible transport  via proton symport (Kt2r)
   H+ [extracellular space] + Potassium [extracellular space] => H+ [cytosol] + Potassium [cytosol]
   Genes: WP_008222307.1

19. Lactose transport via proton symport (LCTSt)
   H+ [extracellular space] + Lactose [extracellular space] <=> H+ [cytosol] + Lactose [cytosol]

20. Melibiose transport in via symport (MELIBt2)
   H+ [extracellular space] + Melibiose [extracellular space] => H+ [cytosol] + Melibiose [cytosol]

21. Sodium proton antiporter  HNA is 11 (NAt3_1)
   Sodium [cytosol] + H+ [extracellular space] => H+ [cytosol] + Sodium [extracellular space]
   Genes: WP_008218578.1 or WP_008219796.1 or WP_008220856.1 or WP_008220858.1 or WP_008220862.1 or WP_008220865.1 or WP_008220868.1 or WP_008223841.1

22. Ammonia reversible transport (NH4t)
   Ammonium [extracellular space] <=> Ammonium [cytosol]
   Genes: WP_008217602.1 (can also be spontaneous)

23. NMN permease (NMNP)
   NMN [extracellular space] => NMN [cytosol]
   Genes: WP_008223918.1

24. NO transport (diffusion) (NOt)
   Nitric oxide [extracellular space] <=> Nitric oxide [cytosol]

25. O2 transport  diffusion (O2t)
   O2 [extracellular space] <=> O2 [cytosol]
   Genes: none (spontaneous)

26. Phosphate reversible transport via symport (PIt2r)
   H+ [extracellular space] + Phosphate [extracellular space] <=> H+ [cytosol] + Phosphate [cytosol]
   Genes: WP_008217459.1 or WP_008222665.1

27. L proline reversible transport via proton symport (PROt2r)
   H+ [extracellular space] + L-Proline [extracellular space] <=> H+ [cytosol] + L-Proline [cytosol]
   Genes: WP_008223435.1

28. Na+/Proline-L symporter (PROt4)
   Sodium [extracellular space] + L-Proline [extracellular space] => Sodium [cytosol] + L-Proline [cytosol]
   Genes: WP_008223435.1

29. Putrescine/ornithine antiporter (PTRCORNt7)
   Ornithine [cytosol] + Putrescine [extracellular space] <=> Putrescine [cytosol] + Ornithine [extracellular space]

30. SO4t4 2 (SO4t4_2)
   2 Sodium [extracellular space] + Sulfate [extracellular space] => 2 Sodium [cytosol] + Sulfate [cytosol]
   Genes: WP_008221643.1

31. Spermidine transport out via proton antiport (SPMDt3)
   Spermidine [cytosol] + H+ [extracellular space] => H+ [cytosol] + Spermidine [extracellular space]

32. Thiamine transport in via proton symport (THMt2)
   H+ [extracellular space] + Thiamin [extracellular space] => H+ [cytosol] + Thiamin [cytosol]

33. Uridine transport in via proton symport (URIt2)
   H+ [extracellular space] + Uridine [extracellular space] => H+ [cytosol] + Uridine [cytosol]
   Genes: WP_008221961.1

Genes: WP_008222504.1, WP_008221326.1, WP_008221641.1, WP_008221961.1, WP_008223774.1, WP_008222455.1, WP_008222307.1, WP_008218578.1, WP_008219796.1, WP_008220856.1, WP_008220858.1, WP_008220862.1, WP_008220865.1, WP_008220868.1, WP_008223841.1, WP_008217602.1, WP_008223918.1, WP_008217459.1, WP_008222665.1, WP_008223435.1, WP_008221643.1